Guanine degradation in Babjeviella inositovora NRRL Y-12698

Class: Purine metabolism. Proteins placed by automatic annotation (unreviewed entries).

Sub-pathway: xanthine from guanine
Step 1 of 1: guanine deaminase (EC 3.5.4.3). Genes: BABINDRAFT_159916 (A0A1E3QVG3)
  guanine + H2O + H(+) = xanthine + NH4(+) [RHEA:14665]
